# Photosynthesis > photophosphorylation > photosystem II > photosynthetic acclimation > non-photochemical quenching (NPQ) > qE/qZ-type quenching > regulatory protein (FLAP1)

Organism: Oryza sativa ssp. japonica
Source: MapMan bin assignment (PLAZA 5.0)

Genes assigned to this bin (2):
- LOC112936168 (FLUCTUATING-LIGHT-ACCLIMATION protein 1, chloroplastic-like)
- LOC4333802 (FLUCTUATING-LIGHT-ACCLIMATION protein 1, chloroplastic)

Identifier: 1.1.1.5.3.1.4
Parent bin: Photosynthesis > photophosphorylation > photosystem II > photosynthetic acclimation > non-photochemical quenching (NPQ) > qE/qZ-type quenching
